EMBL GEMs Mycobacterium europaeum CSUR P1344: NAD Metabolism
Organism: Mycobacterium europaeum CSUR P1344
3 reactions and 2 genes.
The model file names no subsystems; reactions are grouped by the subsystem or pathway that their identifiers have in BiGG, VMH, KEGG or MetaCyc, so a group may be only a fragment of its pathway.

1. Nicotinate-mononucleotide adenylyltransferase, EC 6.3.5.1
   ATP + Deamino-NAD+ + L-Glutamine + H2O => AMP + L-Glutamate + H+ + NAD+ + Diphosphate  (cytosol)
   Genes: WP_090420716.1

2. NMN synthetase, EC 2.4.2.12
   H+ + Nicotinamide + 5-Phospho-alpha-D-ribose 1-diphosphate => NMN + Diphosphate  (cytosol)
   Genes: WP_023900972.1

3. Nicotinamide ribonucleotide phosphohydrolase, EC 3.1.3.5
   H2O + NMN => Phosphate + N Ribosylnicotinamide C11H15N2O5  (cytosol)